One subsystem of AGORA2 Bifidobacterium animalis ERR2221337, a genome-scale metabolic model of Bifidobacterium animalis ERR2221337, version 2.01: 6 reactions and 7 genes.

1. Alanine Racemase, EC 5.1.1.1
   L-alanine <=> D-alanine  (cytosol)
   Genes: ERR2221337.contigs.RAST.CDS.1584

2. D-alanine--D-alanine ligase (EC 6.3.2.4)
   2 D-alanine + ATP => ADP + D-Alanyl-D-alanine + H+ + phosphate  (cytosol)

3. Argininosuccinate Synthase, EC 6.3.4.5
   L-aspartate + ATP + L-citrulline => AMP + N(omega)-(L-Arginino)succinate + H+ + Diphosphate  (cytosol)
   Genes: ERR2221337.contigs.RAST.CDS.1442

4. Argininosuccinate Lyase, EC 4.3.2.1
   N(omega)-(L-Arginino)succinate <=> L-arginine + Fumarate  (cytosol)
   Genes: ERR2221337.contigs.RAST.CDS.1441

5. L-aspartase, EC 4.3.1.1
   L-aspartate => Fumarate + Ammonium  (cytosol)
   Genes: ERR2221337.contigs.RAST.CDS.1140

6. Aspartate Transaminase, EC 2.6.1.1
   2-Oxoglutarate + L-aspartate <=> L-glutamate + Oxaloacetate  (cytosol)
   Genes: ERR2221337.contigs.RAST.CDS.449 or ERR2221337.contigs.RAST.CDS.842 or ERR2221337.contigs.RAST.CDS.1226

Subsystem: Alanine and aspartate metabolism